L-lysine biosynthesis via AAA pathway in Roseovarius bejariae

Class: Amino-acid biosynthesis. Proteins placed by automatic annotation (unreviewed entries).

Sub-pathway: L-lysine from L-alpha-aminoadipate (fungal route)
Step 3 of 3: saccharopine dehydrogenase (NAD(+), L-lysine-forming) (EC 1.5.1.7). Genes: FDP25_11110 (A0A844CXY8)
  L-saccharopine + NAD(+) + H2O = L-lysine + 2-oxoglutarate + NADH + H(+) [RHEA:12440]
